Organism: Citrobacter rodentium ICC168. Proteins placed by automatic annotation (unreviewed entries).

Sub-pathway: malonyl-CoA from acetyl-CoA
Step 1 of 1: biotin carboxylase (EC 6.3.4.14). Genes: accC (ROD_45581, D2TNC5)
  N(6)-biotinyl-L-lysyl-[protein] + hydrogencarbonate + ATP = N(6)-carboxybiotinyl-L-lysyl-[protein] + ADP + phosphate + H(+) [RHEA:13501]
Step 1 of 1: acetyl-CoA carboxytransferase (EC 2.1.3.15). Genes: accD (ROD_27281, D2THP0), accA (ROD_01881, D2TI72)
  N(6)-carboxybiotinyl-L-lysyl-[protein] + acetyl-CoA = N(6)-biotinyl-L-lysyl-[protein] + malonyl-CoA [RHEA:54728]

Pathway: malonyl-CoA biosynthesis (lipid metabolism) in Citrobacter rodentium ICC168.
